Sec pathway in Limosilactobacillus reuteri sub reuteri DSM 20016

Genome GCF_000016825.1 (Bacilli); 7 of 9 orthologous groups present.

- SecA, Preprotein translocase subunit SecA (COG0653): LREU_RS01910 (WP_003666386.1, 787 aa)
- SecE, Preprotein translocase subunit SecE (COG0690): LREU_RS01605 (WP_003666294.1, 58 aa)
- SecG, Protein translocase subunit SecG (COG1314): LREU_RS02045 (WP_003667480.1, 79 aa)
- SecY, Preprotein translocase subunit SecY (COG0201): LREU_RS07675 (WP_003664539.1, 438 aa)
- Srp, Signal recognition particle GTPase Srp/Ffh (COG0541): LREU_RS06065 (WP_003668369.1, 481 aa)
- FtsY, Signal recognition particle GTPase FtsY (COG0552): LREU_RS06075 (WP_003668372.1, 508 aa)
- YidC, Membrane protein insertase Oxa1/YidC/SpoIIIJ (COG0706): LREU_RS06410 (WP_003668465.1, 316 aa), LREU_RS10080 (WP_004562481.1, 277 aa)
Not found in this genome: SecB (COG1952), Oxa1 (COG1422)
